Organism: Zea mays CML228
Source: MaizeGDB_E2P2_CML228 E2P2 pathway table (computationally predicted pathway/genome database)

Reactions in order:
1. methylsalicylate + H2O => H+ + salicylate + methanol (EC 3.1.1.1)
   enzyme: carboxylesterase, encoded by Zm00022ab010820, Zm00022ab038710, Zm00022ab038720, Zm00022ab040460, Zm00022ab067300, Zm00022ab091780, Zm00022ab094920, Zm00022ab099870, Zm00022ab101710, Zm00022ab101790, Zm00022ab101800, Zm00022ab113560, Zm00022ab113570, Zm00022ab118800, Zm00022ab118820, Zm00022ab121000, Zm00022ab121260, Zm00022ab121270, Zm00022ab121380, Zm00022ab125230, Zm00022ab125260, Zm00022ab133360, Zm00022ab134070, Zm00022ab145790, Zm00022ab148610, Zm00022ab165620, Zm00022ab165630, Zm00022ab182090, Zm00022ab182220, Zm00022ab184640, Zm00022ab198060, Zm00022ab198070, Zm00022ab204740, Zm00022ab207010, Zm00022ab228730, Zm00022ab232230, Zm00022ab240850, Zm00022ab241590, Zm00022ab248040, Zm00022ab276090, Zm00022ab276100, Zm00022ab276150, Zm00022ab280350, Zm00022ab282680, Zm00022ab289490, Zm00022ab292440, Zm00022ab292590, Zm00022ab292600, Zm00022ab297230, Zm00022ab299400, Zm00022ab305660, Zm00022ab305670, Zm00022ab305680, Zm00022ab305700, Zm00022ab305740, Zm00022ab313750, Zm00022ab315040, Zm00022ab320830, Zm00022ab321050, Zm00022ab321080, Zm00022ab321090, Zm00022ab321130, Zm00022ab321150, Zm00022ab321160, Zm00022ab332920, Zm00022ab334920, Zm00022ab334940, Zm00022ab334970, Zm00022ab334990, Zm00022ab335000, Zm00022ab341890, Zm00022ab341930, Zm00022ab341940, Zm00022ab344330, Zm00022ab344340, Zm00022ab344350, Zm00022ab344360, Zm00022ab344430, Zm00022ab348210, Zm00022ab355500, Zm00022ab355710, Zm00022ab356700, Zm00022ab356710, Zm00022ab357680, Zm00022ab357690, Zm00022ab371570, Zm00022ab378510, Zm00022ab382230, Zm00022ab382250, Zm00022ab403650, Zm00022ab429900, Zm00022ab443580, Zm00022ab454480, Zm00022ab458240
2. acibenzolar-S-methyl + H2O => acibenzolar + methanol (EC 3.1.1.1)
   no enzyme is linked to this step in the database

Genes (94): Zm00022ab010820, Zm00022ab038710, Zm00022ab038720, Zm00022ab040460, Zm00022ab067300, Zm00022ab091780, Zm00022ab094920, Zm00022ab099870, Zm00022ab101710, Zm00022ab101790, Zm00022ab101800, Zm00022ab113560, Zm00022ab113570, Zm00022ab118800, Zm00022ab118820, Zm00022ab121000, Zm00022ab121260, Zm00022ab121270, Zm00022ab121380, Zm00022ab125230, Zm00022ab125260, Zm00022ab133360, Zm00022ab134070, Zm00022ab145790, Zm00022ab148610, Zm00022ab165620, Zm00022ab165630, Zm00022ab182090, Zm00022ab182220, Zm00022ab184640, Zm00022ab198060, Zm00022ab198070, Zm00022ab204740, Zm00022ab207010, Zm00022ab228730, Zm00022ab232230, Zm00022ab240850, Zm00022ab241590, Zm00022ab248040, Zm00022ab276090, Zm00022ab276100, Zm00022ab276150, Zm00022ab280350, Zm00022ab282680, Zm00022ab289490, Zm00022ab292440, Zm00022ab292590, Zm00022ab292600, Zm00022ab297230, Zm00022ab299400, Zm00022ab305660, Zm00022ab305670, Zm00022ab305680, Zm00022ab305700, Zm00022ab305740, Zm00022ab313750, Zm00022ab315040, Zm00022ab320830, Zm00022ab321050, Zm00022ab321080, Zm00022ab321090, Zm00022ab321130, Zm00022ab321150, Zm00022ab321160, Zm00022ab332920, Zm00022ab334920, Zm00022ab334940, Zm00022ab334970, Zm00022ab334990, Zm00022ab335000, Zm00022ab341890, Zm00022ab341930, Zm00022ab341940, Zm00022ab344330, Zm00022ab344340, Zm00022ab344350, Zm00022ab344360, Zm00022ab344430, Zm00022ab348210, Zm00022ab355500, Zm00022ab355710, Zm00022ab356700, Zm00022ab356710, Zm00022ab357680, Zm00022ab357690, Zm00022ab371570, Zm00022ab378510, Zm00022ab382230, Zm00022ab382250, Zm00022ab403650, Zm00022ab429900, Zm00022ab443580, Zm00022ab454480, Zm00022ab458240

This is the pathway methylsalicylate degradation

Identifier: PWY18C3-24
Pathway class: Metabolic Clusters; Phenylpropanoid Derivative Degradation
Linked pathways: methylsalicylate -> methylsalicylate biosynthesis
Expected taxonomic range: Magnoliopsida
Expected taxonomic range: Magnoliopsida
References: PMID 2088175, 11459065, 7858199, 17746925, 9489012, 12297650, 18631626, 8758979, 8624439, 17108957, 15337097, 17834449, 12837250, 22785561, 22699612, 19820324, 21535470, 25584724, 27303403, 20687805, 19131332, 17916738, 14673096, 12223676, 15668381, 20621100

Summary (from the reference record of this pathway):
The conversion of methylsalicylate to salicylate is part of the systemic acquired resistance (SAR) in plants. Plant defense is based on the interaction between pathogen and host on the molecular level, often referred to as gene-for-gene interaction [PMID 2088175] which elicits a response such as ion flux changes, increased production of reactive oxygen species (ROS) or the release/production of salicylate, nitric oxide and increased expression of pathogen related (PR) genes [PMID 11459065]. The hydroxybenzoate salicylate has been recognized as a stress hormone that functions as a signal in the SAR pathway in plants [PMID 7858199]. It has been proposed to be involved in the activation of plant defensive actions at both the infection as well as distal, uninfected sites, hence acting systemically. Plants attacked by pathogens often accumulate high amounts of salicylate [PMID 17746925]. Salicylate can be metabolized in plants in various ways and may occur as a methylated [PMID 9489012] (see methylsalicylate biosynthesis) or glucose conjugated compound [PMID 12297650] (compare also with phenylpropanoid volatiles glycoconjugation (tomato)). The expression of pathogen related (PR) genes in tobacco when infected with the tobacco mosaic virus (TMV) is similar to PR gene expressions after treatment with exogenous salicylate [PMID 18631626]. At the same time levels of methylsalicylate rise up in response to pathogen invasion. Aside from pathogen infections systemic acquired resistance (SAR) has been reported to be induced by a number of chemicals such as the above mentioned salicylate but also the synthetic compound acibenzolar-S-methyl [PMID 8758979] and at least for local resistance 2,2,2,2'-tetra-fluoroacetophenone [PMID 20687805, 19131332]. The former is widely used in agriculture because of its low toxicological impact on plants compared to commercially used pesticides [PMID 8624439]. The plant immune system is fine-tuned to attacks of pathogens and may respond directly or indirectly in various ways, for instance in form of a hypersensitive response (HR) [PMID 17108957]. There are still many open questions regarding the SAR immune response in plants but a clearer picture of the process has been obtained over the last years (reviewed in [PMID 7858199]). Although salicylate has been reported to be involved in many developmental processes in plants including thermogenesis [PMID 17834449] and stresses of biotic or abiotic nature the main focus of research was upon its role in plant immune responses and respective signaling pathways. The mechanism through which salicylate operates in the SAR immune response appears to be via methylsalicylate, which functions as a mobile signal in the phloem [PMID 17916738] and is re-converted to salicylate at the target issues by the action of the methylsalicylate esterase. The released salicylate then initiates the SAR response and induces the expression of NPR genes [PMID 15337097]. The latter, particularly NPR1 might be induced via redox changes [PMID 12837250] and has also been shown to interact with other NPR genes [PMID 22785561, 22699612]. However, not all immune responses in plants are upregulated in the same way. Some defense related pathways are responsive to salicylate but independent of NPR1 [PMID 19820324, 21535470]. Consequently, salicylate may not act as an receptor in the traditional sense but through many targets in various developmental processes related to biochemistry, physiology and pathology in plants and animals ([PMID 14673096, 25584724] and summarized in [PMID 27303403]). The purified methylsalicylate esterase from Nicotiana tabacum (SABP2) [PMID 12223676] was studied with respect to local and systemic resistance against the tobacco mosaic virus (TMV) [PMID 14673096]. Biochemical and structural research of the protein revealed the high affinity towards salicylate which allows the regulation of the enzyme at distal, unaffected tissues. The catalytic triad characteristic for the α/β hydrolase superfamily (Ser-81, His-238, and Asp-210) was present in SABP2 with Ser-81 being determined as essential for esterase activity [PMID 15668381]. The SABP2 encoded protein was shown to also catalyze the conversion of acibenzolar-S-methyl to acibenzolar. Interestingly, SABP2 silenced plants treated with acibenzolar-S-methyl (ASM) were unable to induce the expression of pathogenesis related (PR) genes, especially PR-1 whereas the same plants treated with the esterase product, i.e. acibenzolar elicit a SAR response. This indicates that the SABP2 encoded methylsalicylate esterase does not act as receptor in the SAR immune response but rather as a biochemical mediator in the SAR signaling pathway [PMID 20621100]. In contrast to tobacco which has very low concentrations of salicylate in non-induced tissues, potato (Solanum tuberosum) contains naturally rather high amounts of salicylate. Nevertheless, the methylsalicyl esterase (MES1) characterized from potato exhibited not only comparable biochemical properties but also, via its catalyzed reaction to form salicylate from methylsalicylate, elicited corresponding immune responses in this plant. In general, silencing of MES1 in Solanum tuberosum resulted in a different SAR, increased the level of methylsalicylate at induced leaves under concurrent decreased levels of salicylate at distal, untreated tissues and diminished the expression of pathogen-related (PR) genes, e.g. PR-1 [PMID 20687805].
